Fatty acid degradation - Spermophilus citellus (European ground squirrel)
KEGG pathway scil00071
Organism: Spermophilus citellus (European ground squirrel)
Projected from a reference pathway through KEGG orthologs, so not all of it need apply to this organism.
Only part of this genome's gene assignments is listed here.
Class: Metabolism > Lipid metabolism

beta-Oxidation (module M00087, complete in this genome)
Step 1: Palmitoyl-CoA => trans-Hexadec-2-enoyl-CoA. Palmitoyl-CoA + FAD <=> trans-Hexadec-2-enoyl-CoA + FADH2 (R01279, EC 1.3.3.6, 1.3.8.7). Catalysed by acyl-CoA oxidase: ACOX1 (308636032), ACOX3 (308654397); acyl-CoA dehydrogenase: ACADM (308655833).
Step 2: trans-Hexadec-2-enoyl-CoA <=> (S)-3-Hydroxyhexadecanoyl-CoA. (S)-3-Hydroxyhexadecanoyl-CoA <=> trans-Hexadec-2-enoyl-CoA + H2O (R04738, EC 4.2.1.17). Catalysed by enoyl-CoA hydratase: ECHS1 (308634253); enoyl-CoA hydratase / long-chain 3-hydroxyacyl-CoA dehydrogenase: HADHA (308632515).
Step 3: (S)-3-Hydroxyhexadecanoyl-CoA <=> 3-Oxopalmitoyl-CoA. (S)-3-Hydroxyhexadecanoyl-CoA + NAD+ <=> 3-Oxopalmitoyl-CoA + NADH + H+ (R04737, EC 1.1.1.211). Catalysed by enoyl-CoA hydratase / long-chain 3-hydroxyacyl-CoA dehydrogenase: HADHA.
Step 4: 3-Oxopalmitoyl-CoA <=> Tetradecanoyl-CoA + Acetyl-CoA. Tetradecanoyl-CoA + Acetyl-CoA <=> CoA + 3-Oxopalmitoyl-CoA (R03991, EC 2.3.1.16). Catalysed by acetyl-CoA acyltransferase 2: ACAA2 (308631498).
Step 5: Tetradecanoyl-CoA => trans-Tetradec-2-enoyl-CoA. Tetradecanoyl-CoA + FAD <=> trans-Tetradec-2-enoyl-CoA + FADH2 (R03990, EC 1.3.3.6, 1.3.8.7). Catalysed by acyl-CoA oxidase: ACOX1, ACOX3; acyl-CoA dehydrogenase: ACADM.
Step 6: trans-Tetradec-2-enoyl-CoA <=> (S)-3-Hydroxytetradecanoyl-CoA. (S)-3-Hydroxytetradecanoyl-CoA <=> trans-Tetradec-2-enoyl-CoA + H2O (R04740, EC 4.2.1.17). Catalysed by enoyl-CoA hydratase: ECHS1; enoyl-CoA hydratase / long-chain 3-hydroxyacyl-CoA dehydrogenase: HADHA.
Step 7: (S)-3-Hydroxytetradecanoyl-CoA <=> 3-Oxotetradecanoyl-CoA. (S)-3-Hydroxytetradecanoyl-CoA + NAD+ <=> 3-Oxotetradecanoyl-CoA + NADH (R04739, EC 1.1.1.211). Catalysed by enoyl-CoA hydratase / long-chain 3-hydroxyacyl-CoA dehydrogenase: HADHA.
Step 8: 3-Oxotetradecanoyl-CoA <=> Lauroyl-CoA + Acetyl-CoA. Lauroyl-CoA + Acetyl-CoA <=> CoA + 3-Oxotetradecanoyl-CoA (R03858, EC 2.3.1.16). Catalysed by acetyl-CoA acyltransferase 2: ACAA2.
Step 9: Lauroyl-CoA => 2-trans-Dodecenoyl-CoA. Lauroyl-CoA + FAD <=> 2-trans-Dodecenoyl-CoA + FADH2 (R03857, EC 1.3.3.6, 1.3.8.7). Catalysed by acyl-CoA oxidase: ACOX1, ACOX3; acyl-CoA dehydrogenase: ACADM.
Step 10: 2-trans-Dodecenoyl-CoA <=> (S)-3-Hydroxydodecanoyl-CoA. (S)-3-Hydroxydodecanoyl-CoA <=> 2-trans-Dodecenoyl-CoA + H2O (R04170, EC 4.2.1.17). Catalysed by enoyl-CoA hydratase: ECHS1; enoyl-CoA hydratase / long-chain 3-hydroxyacyl-CoA dehydrogenase: HADHA.
Step 11: (S)-3-Hydroxydodecanoyl-CoA <=> 3-Oxododecanoyl-CoA. (S)-3-Hydroxydodecanoyl-CoA + NAD+ <=> 3-Oxododecanoyl-CoA + NADH + H+ (R04741, EC 1.1.1.211). Catalysed by enoyl-CoA hydratase / long-chain 3-hydroxyacyl-CoA dehydrogenase: HADHA.
Step 12: 3-Oxododecanoyl-CoA <=> Decanoyl-CoA + Acetyl-CoA. Decanoyl-CoA + Acetyl-CoA <=> CoA + 3-Oxododecanoyl-CoA (R04742, EC 2.3.1.16). Catalysed by acetyl-CoA acyltransferase 2: ACAA2.
Step 13: Decanoyl-CoA => trans-Dec-2-enoyl-CoA. Decanoyl-CoA + FAD <=> trans-Dec-2-enoyl-CoA + FADH2 (R04754, EC 1.3.3.6, 1.3.8.7). Catalysed by acyl-CoA oxidase: ACOX1, ACOX3; acyl-CoA dehydrogenase: ACADM.
Step 14: trans-Dec-2-enoyl-CoA <=> (S)-Hydroxydecanoyl-CoA. (S)-Hydroxydecanoyl-CoA <=> trans-Dec-2-enoyl-CoA + H2O (R04744, EC 4.2.1.17). Catalysed by enoyl-CoA hydratase: ECHS1; enoyl-CoA hydratase / long-chain 3-hydroxyacyl-CoA dehydrogenase: HADHA.
Step 15: (S)-Hydroxydecanoyl-CoA <=> 3-Oxodecanoyl-CoA. (S)-Hydroxydecanoyl-CoA + NAD+ <=> 3-Oxodecanoyl-CoA + NADH + H+ (R04743, EC 1.1.1.211). Catalysed by enoyl-CoA hydratase / long-chain 3-hydroxyacyl-CoA dehydrogenase: HADHA.
Step 16: 3-Oxodecanoyl-CoA <=> Octanoyl-CoA + Acetyl-CoA. Octanoyl-CoA + Acetyl-CoA <=> CoA + 3-Oxodecanoyl-CoA (R03778, EC 2.3.1.16). Catalysed by acetyl-CoA acyltransferase 2: ACAA2.
Step 17: Octanoyl-CoA => trans-Oct-2-enoyl-CoA. Octanoyl-CoA + FAD <=> trans-Oct-2-enoyl-CoA + FADH2 (R03777, EC 1.3.3.6, 1.3.8.7). Catalysed by acyl-CoA oxidase: ACOX1, ACOX3; acyl-CoA dehydrogenase: ACADM.
Step 18: trans-Oct-2-enoyl-CoA <=> (S)-3-Hydroxyoctanoyl-CoA. (S)-3-Hydroxyoctanoyl-CoA <=> trans-Oct-2-enoyl-CoA + H2O (R04746, EC 4.2.1.17). Catalysed by enoyl-CoA hydratase: ECHS1; enoyl-CoA hydratase / long-chain 3-hydroxyacyl-CoA dehydrogenase: HADHA.
Step 19: (S)-3-Hydroxyoctanoyl-CoA <=> 3-Oxooctanoyl-CoA. (S)-3-Hydroxyoctanoyl-CoA + NAD+ <=> 3-Oxooctanoyl-CoA + NADH + H+ (R04745, EC 1.1.1.211). Catalysed by enoyl-CoA hydratase / long-chain 3-hydroxyacyl-CoA dehydrogenase: HADHA.
Step 20: 3-Oxooctanoyl-CoA <=> Hexanoyl-CoA + Acetyl-CoA. Hexanoyl-CoA + Acetyl-CoA <=> CoA + 3-Oxooctanoyl-CoA (R04747, EC 2.3.1.16). Catalysed by acetyl-CoA acyltransferase 2: ACAA2.
Step 21: Hexanoyl-CoA => trans-Hex-2-enoyl-CoA. Hexanoyl-CoA + FAD <=> trans-Hex-2-enoyl-CoA + FADH2 (R04751, EC 1.3.3.6, 1.3.8.7). Catalysed by acyl-CoA oxidase: ACOX1, ACOX3; acyl-CoA dehydrogenase: ACADM.
Step 22: trans-Hex-2-enoyl-CoA <=> (S)-Hydroxyhexanoyl-CoA. (S)-Hydroxyhexanoyl-CoA <=> trans-Hex-2-enoyl-CoA + H2O (R04749, EC 4.2.1.17). Catalysed by enoyl-CoA hydratase: ECHS1; enoyl-CoA hydratase / long-chain 3-hydroxyacyl-CoA dehydrogenase: HADHA.
Step 23: (S)-Hydroxyhexanoyl-CoA <=> 3-Oxohexanoyl-CoA. (S)-Hydroxyhexanoyl-CoA + NAD+ <=> 3-Oxohexanoyl-CoA + NADH + H+ (R04748, EC 1.1.1.211). Catalysed by enoyl-CoA hydratase / long-chain 3-hydroxyacyl-CoA dehydrogenase: HADHA.
Step 24: 3-Oxohexanoyl-CoA <=> Butanoyl-CoA + Acetyl-CoA. Acetyl-CoA + Butanoyl-CoA <=> CoA + 3-Oxohexanoyl-CoA (R01177, EC 2.3.1.16). Catalysed by acetyl-CoA acyltransferase 2: ACAA2.
Step 25: Butanoyl-CoA => Crotonoyl-CoA. Butanoyl-CoA + FAD <=> FADH2 + Crotonoyl-CoA (R01175, EC 1.3.3.6, 1.3.8.7). Catalysed by acyl-CoA oxidase: ACOX1, ACOX3; acyl-CoA dehydrogenase: ACADM.
Step 26: Crotonoyl-CoA <=> (S)-3-Hydroxybutanoyl-CoA. (S)-3-Hydroxybutanoyl-CoA <=> Crotonoyl-CoA + H2O (R03026, EC 4.2.1.17). Catalysed by enoyl-CoA hydratase: ECHS1; enoyl-CoA hydratase / long-chain 3-hydroxyacyl-CoA dehydrogenase: HADHA.
Step 27: (S)-3-Hydroxybutanoyl-CoA <=> Acetoacetyl-CoA. Reaction R01975.
Step 28: Acetoacetyl-CoA <=> Acetyl-CoA. 2 Acetyl-CoA <=> CoA + Acetoacetyl-CoA (R00238, EC 2.3.1.16). Catalysed by acetyl-CoA acyltransferase 2: ACAA2.

Further reactions
Hexadecanoic acid <=> Palmitoyl-CoA. ATP + Hexadecanoic acid + CoA <=> AMP + Palmitoyl-CoA + Diphosphate (R01280, EC 6.2.1.3). Catalysed by long-chain-fatty-acid---CoA ligase: ACSL3 (308630837), ACSL5 (308634270), ACSL1 (308635127), ACSL6 (308636200), ACSL4 (308639214).
L-Palmitoylcarnitine => Palmitoyl-CoA. Palmitoyl-CoA + L-Carnitine <=> CoA + L-Palmitoylcarnitine (R01923, EC 2.3.1.21). Catalysed by carnitine O-palmitoyltransferase 2: CPT2 (308655741); carnitine O-palmitoyltransferase 1, muscle isoform: CPT1B (308657502); carnitine O-palmitoyltransferase 1, brain isoform: CPT1C (308637183).
Primary alcohol <=> Aldehyde. Primary alcohol + NAD+ <=> Aldehyde + NADH + H+ (R00623, EC 1.1.1.1). Catalysed by alcohol dehydrogenase 4: LOC308654854 (308654854).
Aldehyde <=> Fatty acid. Aldehyde + NAD+ + H2O <=> Fatty acid + NADH + H+ (R00631, EC 1.2.1.3). Catalysed by aldehyde dehydrogenase family 9 member A1: ALDH9A1 (308651446).
Fatty acid => omega-Hydroxy fatty acid. Fatty acid + Oxygen + [Reduced NADPH---hemoprotein reductase] <=> omega-Hydroxy fatty acid + [Oxidized NADPH---hemoprotein reductase] + H2O (R01348, EC 1.14.14.80). Catalysed by long-chain fatty acid omega-monooxygenase: CYP2U1 (308654295).

Modules complete in this genome
beta-Oxidation, acyl-CoA synthesis (M00086)
beta-Oxidation (M00087)
